Methionine Metabolism in Pedosphaera parvula Ellin514
Subsystem of EMBL GEMs Pedosphaera parvula Ellin514, a genome-scale metabolic model of Pedosphaera parvula Ellin514. It holds 15 reactions and 12 genes.
The model file names no subsystems; reactions are grouped by the subsystem or pathway that their identifiers have in BiGG, VMH, KEGG or MetaCyc, so a group may be only a fragment of its pathway.

1. Homoserine O-succinyltransferase (HSST), EC 2.3.1.46
   L-Homoserine + Succinyl-CoA => CoA + O-Succinyl-L-homoserine  (cytosol)

2. O-succinylhomoserine lyase (L-cysteine) (SHSL1), EC 2.5.1.48
   L-Cysteine + O-Succinyl-L-homoserine => L-Cystathionine + H+ + Succinate  (cytosol)
   Genes: WP_007412771.1

3. Cystathionine g lyase (CYSTGL), EC 4.4.1.1
   L-Cystathionine + H2O => 2-Oxobutanoate + L-Cysteine + Ammonium  (cytosol)
   Genes: WP_007412771.1

4. O-succinylhomoserine lyase (H2S) (SHSL2r), EC 2.5.1.48
   Hydrogen sulfide + O-Succinyl-L-homoserine => H+ + L-Homocysteine + Succinate  (cytosol)
   Genes: WP_007412771.1

5. Adenosylhomocysteinase (AHCi), EC 3.3.1.1
   S-Adenosyl-L-homocysteine + H2O <=> Adenosine + L-Homocysteine  (cytosol)
   Genes: WP_007418986.1

6. Methionine synthase (METS), EC 2.1.1.13
   5-Methyltetrahydrofolate + L-Homocysteine => H+ + L-Methionine + 5,6,7,8-Tetrahydrofolate  (cytosol)
   Genes: WP_007413622.1 or WP_083809212.1

7. Methionine adenosyltransferase (METAT), EC 2.5.1.6
   ATP + H2O + L-Methionine => S-Adenosyl-L-methionine + Phosphate + Diphosphate  (cytosol)
   Genes: WP_007418987.1

8. Cytosine 5 methyltransferase (CYTOM), EC 2.1.1.37
   S-Adenosyl-L-methionine + Cytosine <=> S-Adenosyl-L-homocysteine + H+ + 5-Methylcytosine  (cytosol)

9. S-adenosylhomocysteine nucleosidase (AHCYSNS), EC 3.2.2.9
   S-Adenosyl-L-homocysteine + H2O => Adenine + S-Ribosyl-L-homocysteine  (cytosol)
   Genes: WP_007415103.1

10. Methionine oxidation (spontaneous) (METOX1s)
   Hydrogen peroxide + L-Methionine => H2O + L-Methionine Sulfoxide  (cytosol)
   Genes: none (spontaneous)

11. L-methionine-S-oxide reductase (METSOXR1), EC 1.8.4.14
   L-Methionine Sulfoxide + Reduced thioredoxin => H2O + L-Methionine + Oxidized thioredoxin  (cytosol)
   Genes: WP_007414150.1 or (WP_007413312.1 and WP_007414150.1) or (WP_007414150.1 and WP_007416108.1) or (WP_007414150.1 and WP_007416763.1)

12. Methionine oxidation 2 (spontaneous) (METOX2s)
   Hydrogen peroxide + L-Methionine => H2O + L-methionine-R-sulfoxide  (cytosol)
   Genes: none (spontaneous)

13. L-methionine-R-sulfoxide reductase (METSOXR2), EC 1.8.4.14
   L-methionine-R-sulfoxide + Reduced thioredoxin => H2O + L-Methionine + Oxidized thioredoxin  (cytosol)
   Genes: WP_007418630.1 or (WP_007413312.1 and WP_007418723.1) or (WP_007416108.1 and WP_007418723.1) or (WP_007416763.1 and WP_007418723.1)

14. METS (METS_1), EC 2.1.1.13
   5-Methyltetrahydrofolate + L-Homocysteine => L-Methionine + 5,6,7,8-Tetrahydrofolate  (cytosol)
   Genes: WP_083809212.1

15. O succinylhomoserine lyase  elimination   reversible (SHSL4r), EC 4.2.99.9
   H2O + O-Succinyl-L-homoserine => 2-Oxobutanoate + H+ + Ammonium + Succinate  (cytosol)
   Genes: WP_007412771.1

Genes: WP_007418986.1, WP_007415103.1, WP_007412771.1, WP_007418987.1, WP_007413622.1, WP_083809212.1, WP_007414150.1, WP_007413312.1, WP_007416108.1, WP_007416763.1, WP_007418630.1, WP_007418723.1